A KEGG organism pathway
Organism: Sorex fumeus (smoky shrew) (Eukaryotes > Animals > Mammals > Eulipotyphla)
Derived from the reference map by orthology, which does not show that the pathway is active here.

## Reaction sequence 1
(1) [Protein]-L-serine => (Xyl)1 (Ser)1. UDP-D-xylose + [Protein]-L-serine <=> UDP + G00154 (R05925, EC 2.4.2.26). Catalysed by protein xylosyltransferase: XYLT2 (130035166), XYLT1 (130042552).
(2) (Xyl)1 (Ser)1 => (Gal)1 (Xyl)1 (Ser)1. UDP-D-galactose + G00154 <=> UDP + G00155 (R05926, EC 2.4.1.133). Catalysed by xylosylprotein 4-beta-galactosyltransferase: B4GALT7 (130024752).
(3) (Gal)1 (Xyl)1 (Ser)1 => (Gal)2 (Xyl)1 (Ser)1. UDP-D-galactose + G00155 <=> UDP + G00156 (R05927, EC 2.4.1.134). Catalysed by galactosylxylosylprotein 3-beta-galactosyltransferase: B3GALT6 (130036529).
(4) (Gal)2 (Xyl)1 (Ser)1 => (Gal)2 (GlcA)1 (Xyl)1 (Ser)1. UDP-D-glucuronate + G00156 <=> UDP + G00157 (R05928, EC 2.4.1.135). Catalysed by galactosylgalactosylxylosylprotein 3-beta-glucuronosyltransferase 3: B3GAT3 (130040051).

## Reaction sequence 2
(1) (Gal)2 (GlcA)1 (Xyl)1 (Ser)1 => (Gal)2 (GalNAc)1 (GlcA)1 (Xyl)1 (Ser)1. UDP-N-acetyl-D-galactosamine + G00157 <=> UDP + G00158 (R05929, EC 2.4.1.174). Catalysed by chondroitin sulfate N-acetylgalactosaminyltransferase 1/2: CSGALNACT1 (130026039), CSGALNACT2 (130029753).
(2) (Gal)2 (GalNAc)1 (GlcA)1 (Xyl)1 (Ser)1 => (Gal)2 (GalNAc)1 (GlcA)2 (Xyl)1 (Ser)1. UDP-D-glucuronate + G00158 <=> UDP + G00159 (R05931, EC 2.4.1.226). Catalysed by chondroitin polymerizing factor: CHPF (130020981); chondroitin polymerizing factor 2: CHPF2 (130042646); chondroitin sulfate synthase: CHSY1 (130032777), CHSY3 (130032834).
(3) (Gal)2 (GalNAc)1 (GlcA)2 (Xyl)1 (Ser)1 => (Gal)2 (GalNAc)2 (GlcA)2 (Xyl)1 (Ser)1. UDP-N-acetyl-D-galactosamine + G00159 <=> UDP + G00160 (R05932, EC 2.4.1.175). Catalysed by chondroitin polymerizing factor: CHPF; chondroitin sulfate synthase: CHSY1, CHSY3.

## Further reactions
- Chondroitin <=> Dermatan (R04104, EC 5.1.3.19). Catalysed by chondroitin-glucuronate 5-epimerase: DSE (130033385), DSEL (130039646).

## Other genes on the map
- CHST11 (130026184): (RefSeq) carbohydrate sulfotransferase 11 isoform X1 [K01017; EC 2.8.2.5]
- CHST3 (130022682): (RefSeq) carbohydrate sulfotransferase 3 [K01020; EC 2.8.2.17]
- UST (130034578): dermatan/chondrotin sulfate uronyl 2-O-sulfotransferase UST [K03193; EC 2.8.2.-]
- CHST12 (130036600): (RefSeq) carbohydrate sulfotransferase 12 [K04742; EC 2.8.2.5]
- CHST7 (130016631): (RefSeq) carbohydrate sulfotransferase 7 [K04743; EC 2.8.2.17]
- CHST13 (130037656): (RefSeq) carbohydrate sulfotransferase 13 [K07779; EC 2.8.2.5]
- CHST14 (130041822): (RefSeq) carbohydrate sulfotransferase 14 [K08105; EC 2.8.2.35]
- CHST15 (130021493): (RefSeq) carbohydrate sulfotransferase 15 [K08106; EC 2.8.2.33]

Name of this pathway: Glycosaminoglycan biosynthesis - chondroitin sulfate / dermatan sulfate - Sorex fumeus (smoky shrew)
KEGG pathway sfum00532
Class: Metabolism > Glycan biosynthesis and metabolism

Glycosaminoglycans (GAGs) are linear polysaccharide chains consisting of repeating disaccharide units and form proteglycans by covalently attaching to their core proteins. Chondroitin sulfate (CS) is a glycosaminoglycan with the disaccharide unit of beta-D-galactosamine (GalNAc) and beta-D-glucuronic acid (GlcA), and often modified with ester-linked sulfate at certain positions. Dermatan sulfate (DS) is a modified form of CS, in which a portion of D-glucuronate residues is epimerized to L-iduronates (IdoA). CS and DS are linked to serine residues in core proteins via a linkage tetrasaccharide formed by the transfer of xylose and three more residues. The assembly process of CS is initiated by transferring GalNAc residue to the linkage tetrasaccharide. The polymerization is catalyzed by bifunctional enzymes (chondroitin synthases) possessing both beta 1,3 glucuronosyltransferase and beta 1,4 N-acetylgalactosaminyltransferase activities. Chondroitin polymerization also requires the action of the chondroitin polymerizing factor. There are various O-sulfation patterns in CS and DS, where 4-O sulfation and 6-O sulfation of GalNAc and 2-O-sulfation of the uronic acids (GlcA / IdoA) are mainly found.

## Modules complete in this genome
- Glycosaminoglycan biosynthesis, linkage tetrasaccharide (M00057)
- Glycosaminoglycan biosynthesis, chondroitin sulfate backbone (M00058)
